Organism: Burkholderia cepacia GG4
Category: Metabolite Pathway / Metabolic
Propagated by homology from SMP0000814

Reactions among these elements
1. Hydrogen peroxide + Hydrogen Ion + 2 Ascorbic acid => Dehydroascorbic acid + Ascorbic acid + 2 Water
2. Dehydroascorbic acid => 2,3-Diketo-L-gulonate + Hydrogen Ion
3. Dehydroascorbic acid + Water => dehydroascorbate (bicyclic form)
4. dehydroascorbate (bicyclic form) => Hydrogen Ion + 2,3-Diketo-L-gulonate

Proteins
Beta-lactamase; Carbohydrate kinase; 1-(5-phosphoribosyl)-5-[(5-phosphoribosylamino)methylideneamino] imidazole-4-carboxamide isomerase; NADH dehydrogenase; Decarboxylase ; Xylose isomerase; Phosphocarrier protein HPr; 4-hydroxy-3-methylbut-2-enyl diphosphate reductase; Transporter

Genes in the diagram
GEM_3296, GEM_0578

Compounds and other labels in the diagram
2,3-Diketo-L-gulonate; 3-Dehydro-L-gulonate; 3-keto-L-gulonate 6-phosphate; Adenosine diphosphate; Adenosine triphosphate; Ascorbic acid; Carbon dioxide; dehydroascorbate (bicyclic form); Dehydroascorbic acid; Hydrogen Ion; Hydrogen peroxide; L-ascorbate 6-phosphate;  L-ribulose 5-phosphate; L-xylulose -5-phosphate; NAD; NADH; Phosphate; Protein; Water; Xylulose 5-phosphate

Description
E. coli is able to utilize L-ascorbate (vitamin C) as the sole source of carbon under anaerobic and aerobic conditions. Ascorbic acid in the cytoplasm is processed through a spontaneous reaction with a hydrogen ion and hydrogen peroxide, producing water, dehydroascorbic acid and ascorbic acid. Dehydroascorbic acid reacts with water spontaneously producing an isomer, dehydroascorbate (bicyclic form). The compound then loses a hydrogen ion resulting in a 2,3-Diketo-L-gulonate which is then reduced through a NADH dependent 2,3 diketo-L-gulonate reductase, releasing a NAD and 3-Dehydro-L-gulonate. 3-Dehydro-L-gulonate is phosphorylated through an ATP mediated L-xylulose/3-keto-L-gulonate kinase resulting in an ADP, hydrogen ion and a 3-Keto-L-gulonate 6 phosphate. L-ascorbate can also be imported and converted to L-ascorbate-6-phosphate by the L-ascorbate PTS transporter. L-ascorbate-6-phosphate reacts with a probable L-ascorbate-6-phosphate lactonase ulaG, resulting in a 3-keto-L-gulonate 6-phosphate. The compound 3-keto-L-gulonate 6-phosphate can then be processed aerobically or anaerobically. Aerobic: 3-keto-L-gulonate 6-phosphate is decarboxylated by a 3-keto-L-gulonate-6-phosphate decarboxylase ulaD, releasing carbon dioxide and L-xylulose-5-phosphate, which is then changed into an isomer by L-ribulose-5-phosphate 3-epimerase ulaE, resulting in L-ribulose 5-phosphate. The product also changes into a different isomer through a L-ribulose-5-phosphate 4-epimerase ulaF resulting in Xylulose 5-phosphate, which is finally used as part of the pentose phosphate pathway. Anaerobic: 3-keto-L-gulonate 6-phosphate is decarboxylated by 3-keto-L-gulonate 6-phosphate decarboxylase sgbH, releasing carbon dioxide and L-xylulose-5-phosphate, which is changed into an isomer by predicted L-xylulose 5-phosphate 3-epimerase, resulting in L-ribulose 5-phosphate. The product again changes into a different isomer through a L-ribulose-5-phosphate 4-epimerase resulting in Xylulose 5-phosphate. Xylulose 5-phosphate then continues as part of the pentose phosphate pathway. Expression of the ula regulon is regulated by the L-ascorbate 6-phosphate-binding repressor UlaR and by cAMP-CRP. Under aerobic conditions, metabolism of L-ascorbate is hindered by the special reactivity and toxicity of this compound in the presence of oxygen.

Pathway: Ascorbate Metabolism (SMP0385650, PW394124)